Tetrahydrofolylpolyglutamate biosynthesis in Motacilla alba

Class: Cofactor biosynthesis. Proteins placed by automatic annotation (unreviewed entries).

Member: tetrahydrofolate synthase (EC 6.3.2.17). Genes: Fpgs (MOTALB_R13902, A0A7K5BTK2)
  (6S)-5,6,7,8-tetrahydrofolyl-(gamma-L-Glu)(n) + L-glutamate + ATP = (6S)-5,6,7,8-tetrahydrofolyl-(gamma-L-Glu)(n+1) + ADP + phosphate + H(+) [RHEA:10580]
